Vitamin B6 metabolism - Halococcoides cellulosivorans
KEGG pathway harc00750
Organism: Halococcoides cellulosivorans (Prokaryotes > Archaea > Methanobacteriota > Halococcoides)
Genes are placed on KEGG's reference pathway by orthology. The organism may not use every step.
Class: Metabolism > Metabolism of cofactors and vitamins

## Reactions
- D-Ribose 5-phosphate + D-Glyceraldehyde 3-phosphate + L-Glutamine => Pyridoxal phosphate. D-Ribose 5-phosphate + D-Glyceraldehyde 3-phosphate + L-Glutamine <=> Pyridoxal phosphate + L-Glutamate + 3 H2O + Orthophosphate (R10089, EC 4.3.3.6). Catalysed by pyridoxal 5'-phosphate synthase pdxS subunit: HARCEL1_01325; pyridoxal 5'-phosphate synthase pdxT subunit: HARCEL1_07850.
- O-Phospho-4-hydroxy-L-threonine => 4-Hydroxy-L-threonine. O-Phospho-4-hydroxy-L-threonine + H2O <=> 4-Hydroxy-L-threonine + Orthophosphate (R05086, EC 4.2.3.1). Catalysed by threonine synthase: HARCEL1_00020, HARCEL1_08625.

## Modules complete in this genome
- Pyridoxal phosphate biosynthesis, R5P + glyceraldehyde-3P + glutamine => pyridoxal-P (M00916)
